DNA replication in Alloiococcus otitis ATCC 51267

Class: Genetic information processing. Proteins placed by automatic annotation (unreviewed entries).

Member: ribonucleoside-diphosphate reductase (EC 1.17.4.1). Genes: HMPREF9698_00793 (K9ECU1), HMPREF9698_00792 (K9EWQ7)
  a 2'-deoxyribonucleoside 5'-diphosphate + [thioredoxin]-disulfide + H2O = a ribonucleoside 5'-diphosphate + [thioredoxin]-dithiol [RHEA:23252]
